Organism: Solanum lycopersicum

Ligands in cell-cell communication lists:
- K4B7Z1: listed by PlantPhoneDB; from orthologs

Receptor: E5KGD3